# Protein biosynthesis > organelle machinery > mitochondrial ribosome biogenesis > small ribosomal subunit proteome > component uS6m

Organism: Manihot esculenta
Source: MapMan bin assignment (MapMan store resource 540)

Genes assigned to this bin (1):
- LOC110612206 (uncharacterized LOC110612206)

Identifier: 17.6.1.3.5
Parent bin: Protein biosynthesis > organelle machinery > mitochondrial ribosome biogenesis > small ribosomal subunit proteome
